A KEGG organism pathway
Organism: Thermococcus sibiricus (Prokaryotes > Archaea > Methanobacteriota > Thermococcus)
The steps and any description are KEGG's general ones. This genome's genes are matched to them by orthology.

Reaction sequence 1:
Step 1: D-Fructose 6-phosphate <=> D-Mannose 6-phosphate. D-Mannose 6-phosphate <=> D-Fructose 6-phosphate (R00772, EC 5.3.1.8). Catalysed by mannose-1-phosphate guanylyltransferase / mannose-6-phosphate isomerase: TSIB_0249.
Step 2: D-Mannose 6-phosphate <=> D-Mannose 1-phosphate (R01818, EC 5.4.2.8). Catalysed by phosphomannomutase / phosphoglucomutase: TSIB_0248.
Step 3: D-Mannose 1-phosphate => GDP-mannose. GTP + D-Mannose 1-phosphate <=> Diphosphate + GDP-mannose (R00885, EC 2.7.7.13). Catalysed by mannose-1-phosphate guanylyltransferase: TSIB_0150, TSIB_0504; mannose-1-phosphate guanylyltransferase / mannose-6-phosphate isomerase: TSIB_0249.

Further reactions:
- D-Fructose => D-Fructose 6-phosphate. ATP + D-Fructose <=> ADP + D-Fructose 6-phosphate (R00760, EC 2.7.1.4). Catalysed by fructokinase: TSIB_0357.
- D-Fructose 1,6-bisphosphate => D-Fructose 6-phosphate. D-Fructose 1,6-bisphosphate + H2O <=> D-Fructose 6-phosphate + Orthophosphate (R00762, EC 3.1.3.11). Catalysed by fructose 1,6-bisphosphate aldolase/phosphatase: TSIB_1687.
- D-Fructose 1,6-bisphosphate <=> D-Glyceraldehyde 3-phosphate. D-Fructose 1,6-bisphosphate <=> Glycerone phosphate + D-Glyceraldehyde 3-phosphate (R01068, EC 4.1.2.13). Catalysed by fructose 1,6-bisphosphate aldolase/phosphatase: TSIB_1687; fructose-bisphosphate aldolase, class I: TSIB_0230.
- D-Glyceraldehyde 3-phosphate <=> Glycerone phosphate (R01015, EC 5.3.1.1). Catalysed by triosephosphate isomerase (TIM): TSIB_1685.
- D-Fructose 1-phosphate <=> Glycerone phosphate + D-Glyceraldehyde (R02568, EC 4.1.2.13). Catalysed by fructose 1,6-bisphosphate aldolase/phosphatase: TSIB_1687; fructose-bisphosphate aldolase, class I: TSIB_0230.
- GDP-mannose => 2-(alpha-D-Mannosyl)-3-phosphoglycerate. GDP-mannose + 3-Phospho-D-glycerate <=> GDP + 2-(alpha-D-Mannosyl)-3-phosphoglycerate (R05768, EC 2.4.1.217). Catalysed by mannosyl-3-phosphoglycerate synthase: TSIB_0251.
- 2-(alpha-D-Mannosyl)-3-phosphoglycerate => 2-O-(alpha-D-Mannosyl)-D-glycerate. 2-(alpha-D-Mannosyl)-3-phosphoglycerate + H2O <=> 2-O-(alpha-D-Mannosyl)-D-glycerate + Orthophosphate (R05790, EC 3.1.3.70). Catalysed by mannosyl-3-phosphoglycerate phosphatase: TSIB_0250.
- L-Fuculose 1-phosphate => (S)-Lactaldehyde + Glycerone phosphate. L-Fuculose 1-phosphate <=> Glycerone phosphate + (S)-Lactaldehyde (R02262, EC 4.1.2.17). Catalysed by L-fuculose-phosphate aldolase: TSIB_0907.

The pathway described above: Fructose and mannose metabolism - Thermococcus sibiricus
KEGG pathway tsi00051
Class: Metabolism > Carbohydrate metabolism

Modules complete in this genome:
- GDP-Man biosynthesis, Fru-6P => GDP-Man (M01000)
